A KEGG organism pathway
Organism: Shewanella piezotolerans (Prokaryotes > Bacteria > other Gammaproteobacteria > Shewanella)
Derived from the reference map by orthology, which does not show that the pathway is active here.

[Reaction sequence 1 (genes listed for only part of it)]
1. L-Glutamate => 4-Aminobutanoate. Reaction R00261. No gene is listed for this step.
2. 4-Aminobutanoate <=> Succinate semialdehyde. 4-Aminobutanoate + 2-Oxoglutarate <=> Succinate semialdehyde + L-Glutamate (R01648, EC 2.6.1.19). Catalysed by 4-aminobutyrate aminotransferase / (S)-3-amino-2-methylpropionate transaminase / 5-aminovalerate transaminase: swp_0970.
3. Succinate semialdehyde => Succinate. Succinate semialdehyde + NAD+ + H2O <=> Succinate + NADH + H+ (R00713, EC 1.2.1.16). Catalysed by succinate-semialdehyde dehydrogenase / glutarate-semialdehyde dehydrogenase: swp_0969. Alternatively: Succinate semialdehyde + NADP+ + H2O <=> Succinate + NADPH + H+ (R00714, EC 1.2.1.16, 1.2.1.79). Catalysed by succinate-semialdehyde dehydrogenase / glutarate-semialdehyde dehydrogenase: swp_0969.

[Further reactions]
* Acetyl-CoA <=> Acetoacetyl-CoA. 2 Acetyl-CoA <=> CoA + Acetoacetyl-CoA (R00238, EC 2.3.1.9). Catalysed by acetyl-CoA C-acetyltransferase: swp_3387.
* (S)-3-Hydroxy-3-methylglutaryl-CoA => Acetoacetate + Acetyl-CoA. (S)-3-Hydroxy-3-methylglutaryl-CoA <=> Acetyl-CoA + Acetoacetate (R01360, EC 4.1.3.4). Catalysed by hydroxymethylglutaryl-CoA lyase: swp_3448.
* Acetoacetate <=> Acetoacetyl-CoA. Succinyl-CoA + Acetoacetate <=> Succinate + Acetoacetyl-CoA (R00410, EC 2.8.3.5). Catalysed by 3-oxoacid CoA-transferase subunit A: swp_3449; 3-oxoacid CoA-transferase subunit B: swp_3450.
* Succinate <=> Fumarate. Quinone + Succinate <=> Hydroquinone + Fumarate (R02164, EC 1.3.5.1). Catalysed by succinate dehydrogenase flavoprotein subunit: swp_0430; succinate dehydrogenase flavoprotein subunit: swp_2952; succinate dehydrogenase iron-sulfur subunit: swp_2950; succinate dehydrogenase cytochrome b subunit: swp_2955; succinate dehydrogenase membrane anchor subunit: swp_2953; succinate dehydrogenase iron-sulfur subunit: swp_0431; succinate dehydrogenase subunit C: swp_0428, swp_0429.
* Fumarate <=> Succinate. Succinate + 2 Ferricytochrome c <=> Fumarate + 2 Ferrocytochrome c (R13137, EC 1.3.2.4). Catalysed by fumarate reductase (cytochrome): swp_4352.
* Pyruvate => Acetyl-CoA. Acetyl-CoA + Formate <=> CoA + Pyruvate (R00212, EC 2.3.1.54). Catalysed by formate C-acetyltransferase: swp_1952.
* Pyruvate => (S)-2-Acetolactate. (S)-2-Acetolactate + CO2 <=> 2 Pyruvate (R00226, EC 2.2.1.6). Catalysed by acetolactate synthase I/II/III large subunit: swp_0359, swp_2842; acetolactate synthase I/III small subunit: swp_2843; acetolactate synthase II small subunit: swp_0360.
* Butanal => Butanoyl-CoA. Butanal + CoA + NAD+ <=> Butanoyl-CoA + NADH + H+ (R01172, EC 1.2.1.10). Catalysed by acetaldehyde dehydrogenase / alcohol dehydrogenase: swp_2623.
* Crotonoyl-CoA => Butanoyl-CoA. Butanoyl-CoA + NAD+ <=> Crotonoyl-CoA + NADH + H+ (R01171, EC 1.3.1.44). Catalysed by enoyl-[acyl-carrier protein] reductase / trans-2-enoyl-CoA reductase (NAD+): swp_3256.
* Crotonoyl-CoA <=> (S)-3-Hydroxybutanoyl-CoA. (S)-3-Hydroxybutanoyl-CoA <=> Crotonoyl-CoA + H2O (R03026, EC 4.2.1.17). Catalysed by 3-hydroxyacyl-CoA dehydrogenase / enoyl-CoA hydratase / 3-hydroxybutyryl-CoA epimerase: swp_3139; 3-hydroxyacyl-CoA dehydrogenase / enoyl-CoA hydratase / 3-hydroxybutyryl-CoA epimerase / enoyl-CoA isomerase: swp_0035.
* (S)-3-Hydroxybutanoyl-CoA <=> Acetoacetyl-CoA. (S)-3-Hydroxybutanoyl-CoA + NAD+ <=> Acetoacetyl-CoA + NADH + H+ (R01975, EC 1.1.1.35). Catalysed by 3-hydroxyacyl-CoA dehydrogenase / enoyl-CoA hydratase / 3-hydroxybutyryl-CoA epimerase: swp_3139; 3-hydroxyacyl-CoA dehydrogenase / enoyl-CoA hydratase / 3-hydroxybutyryl-CoA epimerase / enoyl-CoA isomerase: swp_0035.
* (S)-3-Hydroxybutanoyl-CoA <=> (R)-3-Hydroxybutanoyl-CoA (R03276, EC 5.1.2.3). Catalysed by 3-hydroxyacyl-CoA dehydrogenase / enoyl-CoA hydratase / 3-hydroxybutyryl-CoA epimerase: swp_3139; 3-hydroxyacyl-CoA dehydrogenase / enoyl-CoA hydratase / 3-hydroxybutyryl-CoA epimerase / enoyl-CoA isomerase: swp_0035.
* Glutaconyl-1-CoA => Crotonoyl-CoA. Glutaconyl-1-CoA <=> Crotonoyl-CoA + CO2 (R03028, EC 1.3.8.6, 7.2.4.5). Catalysed by carboxybiotin decarboxylase: swp_1380.

Name of this pathway: Butanoate metabolism - Shewanella piezotolerans
KEGG pathway swp00650
Class: Metabolism > Carbohydrate metabolism
